Carbohydrate-active enzymes of one genome, by CAZy family (locus or protein name [GenBank protein]).
Glycoside Hydrolases (GH) in 18 proteins; GlycosylTransferases (GT) in 35 proteins; Carbohydrate Esterases (CE) in 3 proteins; Carbohydrate-Binding Modules (CBM) in 5 proteins

GH1
  AA0Z99_06325 [XNQ56030.1]
  AA0Z99_06325 [XNQ56030.1]
GH3
  AA0Z99_09100 [XNQ54012.1]
  AA0Z99_09100 [XNQ54012.1]
GH13
  AA0Z99_00590 [XNQ54977.1]
  AA0Z99_00630 [XNQ54984.1]
  AA0Z99_03525 [XNQ55516.1]
  AA0Z99_05650 (TreS) [XNQ55902.1]
  AA0Z99_05400 [XNQ55857.1]
  AA0Z99_10220 (TreY) [XNQ54225.1]
  AA0Z99_10220 (TreY) [XNQ54225.1]
GH15
  AA0Z99_09530 [XNQ54095.1]
  AA0Z99_04140 [XNQ56157.1]
GH176
  AA0Z99_12025 [XNQ54565.1]
  AA0Z99_12000 [XNQ54560.1]
GH184
  AA0Z99_07430 [XNQ53691.1]
GHnc+CBM50
  AA0Z99_12550 [XNQ54664.1]
GT1
  AA0Z99_13340 [XNQ54815.1]
  AA0Z99_13225 [XNQ54792.1]
GT2
  AA0Z99_05185 [XNQ55814.1]
  AA0Z99_01435 [XNQ55127.1]
  AA0Z99_02925 [XNQ55404.1]
  AA0Z99_03100 [XNQ55437.1]
  AA0Z99_03090 [XNQ55435.1]
  AA0Z99_01520 [XNQ55142.1]
  AA0Z99_03550 [XNQ55521.1]
  AA0Z99_13335 [XNQ54814.1]
  AA0Z99_01855 [XNQ55206.1]
  AA0Z99_01365 [XNQ55114.1]
  AA0Z99_01380 [XNQ56135.1]
GT4
  AA0Z99_04010 [XNQ55606.1]
  AA0Z99_05055 (GlgA) [XNQ55791.1]
  AA0Z99_08460 [XNQ53891.1]
  AA0Z99_03110 [XNQ55439.1]
  AA0Z99_01190 [XNQ55082.1]
  AA0Z99_05080 [XNQ55796.1]
  AA0Z99_05080 [XNQ55796.1]
  AA0Z99_01355 [XNQ55112.1]
  AA0Z99_01355 [XNQ55112.1]
  AA0Z99_03155 [XNQ56148.1]
  AA0Z99_03155 [XNQ56148.1]
  AA0Z99_08435 [XNQ53886.1]
  AA0Z99_07745 [XNQ53750.1]
GT28
  AA0Z99_06470 (MurG) [XNQ56058.1]
GT35
  AA0Z99_03530 (GlgP) [XNQ55517.1]
GT39
  AA0Z99_08240 [XNQ53847.1]
GT51
  AA0Z99_00940 [XNQ55036.1]
GT94
  AA0Z99_03080 [XNQ56147.1]
GT119
  AA0Z99_06475 (FtsW) [XNQ56059.1]
  AA0Z99_11805 [XNQ54525.1]
GTnc
  AA0Z99_01370 (fragment) [XNQ55115.1]
  AA0Z99_01460 [XNQ55131.1]
  AA0Z99_01460 [XNQ55131.1]
  AA0Z99_01455 [XNQ55130.1]
  AA0Z99_08525 [XNQ53904.1]
  AA0Z99_08515 [XNQ53902.1]
CE9
  AA0Z99_09055 [XNQ54003.1]
CE14
  AA0Z99_01740 (McA) [XNQ55184.1]
  AA0Z99_02580 [XNQ55343.1]
CBM48+GH13
  AA0Z99_10225 (GlgX) [XNQ54226.1]
  AA0Z99_10215 (TreZ) [XNQ54224.1]
  AA0Z99_10215 (TreZ) [XNQ54224.1]
  AA0Z99_03520 (GlgB) [XNQ55515.1]
  AA0Z99_03520 (GlgB) [XNQ55515.1]
  AA0Z99_03535 (GlgX) [XNQ55518.1]

Name of this entry: Agrococcus phoenicis 1P02AA.